Carbohydrate-active enzymes of one genome, by CAZy family (locus or protein name [GenBank protein]).
Glycoside Hydrolases (GH) in 54 proteins; GlycosylTransferases (GT) in 41 proteins; Carbohydrate Esterases (CE) in 1 proteins; Auxiliary Activitys (AA) in 1 proteins; Carbohydrate-Binding Modules (CBM) in 15 proteins

GH1 (10): IGB08_08315 [QOF00562.1]; IGB08_11285 [QOF01112.1]; IGB08_08375 [QOF00574.1]; IGB08_11280 [QOF01111.1]; IGB08_05870 [QOF02900.1]; IGB08_09830 [QOF00839.1]; IGB08_08310 [QOF00561.1]; IGB08_01670 [QOF02142.1]; IGB08_07920 [QOF00495.1]; IGB08_10320 [QOF00931.1]
GH2 (1): IGB08_08510 [QOF00598.1]
GH13 (9): IGB08_07545 [QOF03215.1]; IGB08_06870 [QOF03089.1]; IGB08_06930 [QOF03101.1]; IGB08_09495 [QOF00774.1]; IGB08_06885 [QOF03092.1]; IGB08_12995 [QOF01426.1]; IGB08_07865 [QOF00484.1]; IGB08_06605 (TreC) [QOF03037.1]; IGB08_06955 [QOF03105.1]
GH20 (1): IGB08_07845 [QOF00480.1]
GH25 (6): IGB08_01810 [QOF02167.1]; IGB08_03010 [QOF02375.1]; IGB08_07940 [QOF00498.1]; IGB08_09995 [QOF00870.1]; IGB08_00195 [QOF01866.1]; IGB08_11130 [QOF01085.1]
GH25+CBM50 (1): IGB08_12700 [QOF03328.1]
GH31 (1): IGB08_08280 [QOF00555.1]
GH32 (1): IGB08_06895 [QOF03094.1]
GH36 (1): IGB08_08500 [QOF00596.1]
GH38 (2): IGB08_09445 [QOF03310.1]; IGB08_07910 [QOF00493.1]
GH42 (1): IGB08_08575 [QOF00610.1]
GH65 (4): IGB08_08295 [QOF00558.1]; IGB08_06920 [QOF03099.1]; IGB08_07530 [QOF03212.1]; IGB08_00350 [QOF01890.1]
GH73 (2): IGB08_03095 [QOF02392.1]; IGB08_11810 [QOF01214.1]
GH78 (2): IGB08_08555 [QOF00606.1]; IGB08_08565 [QOF00608.1]
GH85+CBM32 (1): IGB08_06915 [QOF03098.1]
GH92 (1): IGB08_07895 [QOF00490.1]
GH125 (1): IGB08_07905 [QOF00492.1]
GH126 (1): IGB08_04685 [QOF02687.1]
GH170 (3): IGB08_08320 [QOF00563.1]; IGB08_11325 [QOF01120.1]; IGB08_08380 [QOF00575.1]
GHnc (1): IGB08_12670 [QOF01368.1]
GT2 (15): IGB08_02780 [QOF02333.1]; IGB08_11260 [QOF01107.1]; IGB08_01240 [QOF02060.1]; IGB08_02690 [QOF02319.1]; IGB08_02775 [QOF02332.1]; IGB08_14085 [QOF01606.1]; IGB08_00210 (fragment) [QOF03241.1]; IGB08_01515 [QOF02115.1]; IGB08_02695 [QOF02320.1]; IGB08_11545 [QOF01163.1]; IGB08_15215 [QOF01819.1]; IGB08_02920 [QOF02358.1]; IGB08_04670 [QOF03268.1]; IGB08_14230 [QOF01629.1]; IGB08_02760 [QOF02329.1]
GT4 (14): IGB08_02825 [QOF02341.1]; IGB08_02285 [QOF02257.1]; IGB08_02910 [QOF02356.1]; IGB08_11005 [QOF01061.1]; IGB08_02250 (Asp1) [QOF02252.1]; IGB08_02445 [QOF02272.1]; IGB08_12320 [QOF01312.1]; IGB08_11010 (Asp1) [QOF01062.1]; IGB08_14070 [QOF01604.1]; IGB08_02915 [QOF02357.1]; IGB08_02440 [QOF02271.1]; IGB08_02770 [QOF02331.1]; IGB08_02255 [QOF02253.1]; IGB08_11770 [QOF01206.1]
GT26 (1): IGB08_05265 [QOF02799.1]
GT28 (1): IGB08_13700 (MurG) [QOF01536.1]
GT35 (1): IGB08_07550 [QOF03216.1]
GT51 (2): IGB08_00260 [QOF01875.1]; IGB08_01630 [QOF02136.1]
GT111 (1): IGB08_02655 [QOF02312.1]
GT113 (1): IGB08_02890 [QOF02352.1]
GT119 (2): IGB08_13915 [QOF01574.1]; IGB08_12885 [QOF01408.1]
GT125 (2): IGB08_02670 [QOF02315.1]; IGB08_02895 [QOF02353.1]
GTnc (1): IGB08_02795 [QOF02335.1]
CE9 (1): IGB08_05275 (NagA) [QOF02800.1]
AA10 (1): IGB08_00465 [QOF01913.1]
CBM34+GH13 (1): IGB08_11370 [QOF01128.1]
CBM48+GH13 (1): IGB08_07570 (GlgB) [QOF03219.1]
CBM50 (8): IGB08_15000 [QOF01777.1]; IGB08_08755 [QOF00644.1]; IGB08_12715 [QOF01374.1]; IGB08_06440 [QOF03005.1]; IGB08_10995 [QOF01059.1]; IGB08_11000 [QOF01060.1]; IGB08_15465 [QOF03369.1]; IGB08_06435 [QOF03004.1]
CBM50+CBM50 (1): IGB08_13830 [QOF01559.1]
CBM50+GHnc (2): IGB08_10300 [QOF00927.1]; IGB08_10305 [QOF00928.1]

This is Lactiplantibacillus plantarum PMO08.